Pathway: Aminobenzoate degradation - Nautilia sp. PV-1
KEGG pathway nap00627
Organism: Nautilia sp. PV-1 (Prokaryotes > Bacteria > Campylobacterota > Nautilia)
Projected from a reference pathway through KEGG orthologs, so not all of it need apply to this organism.
Class: Metabolism > Xenobiotics biodegradation and metabolism

Reactions
* Benzoyl phosphate => Benzoate. Benzoyl phosphate + H2O <=> Benzoate + Orthophosphate (R01421, EC 3.6.1.7). Catalysed by acylphosphatase: C3L23_04885.
* Phenol => 4-Hydroxybenzoate. 4-Hydroxybenzoate <=> Phenol + CO2 (R01238, EC 4.1.1.61). Catalysed by flavin prenyltransferase: C3L23_04280.
